2-deoxy-D-ribose 1-phosphate degradation in Chloroceryle aenea

Class: Carbohydrate degradation. Proteins placed by automatic annotation (unreviewed entries).

Sub-pathway: D-glyceraldehyde 3-phosphate and acetaldehyde from 2-deoxy-alpha-D-ribose 1-phosphate
Step 2 of 2: deoxyribose-phosphate aldolase (EC 4.1.2.4). Genes: Dera (CHLAEN_R00873, A0A7K9TUE6)
  2-deoxy-D-ribose 5-phosphate = D-glyceraldehyde 3-phosphate + acetaldehyde [RHEA:12821]
